Protein homeostasis > ubiquitin-proteasome system > ubiquitin-fold protein deconjugation > RUB deconjugation > COP9 signalosome complex > component CSN6
Vaccinium macrocarpon, MapMan bin assignment (PLAZA 5.0)

Identifier: 19.2.3.3.1.6
Parent bin: Protein homeostasis > ubiquitin-proteasome system > ubiquitin-fold protein deconjugation > RUB deconjugation > COP9 signalosome complex

Genes assigned to this bin (1):
- vmacro09793
